EMBL GEMs Bartonella senegalensis OS02: Glycolysis / Gluconeogenesis
Organism: Bartonella senegalensis OS02
14 reactions and 11 genes.
The model file names no subsystems; reactions are grouped by the subsystem or pathway that their identifiers have in BiGG, VMH, KEGG or MetaCyc, so a group may be only a fragment of its pathway.

1. Enolase (ENO), EC 4.2.1.11
   D-Glycerate 2-phosphate <-> H2O + Phosphoenolpyruvate  (cytosol)
   Genes: WP_019220428.1

2. Pyruvate kinase (PYK), EC 2.7.1.40
   ADP + H+ + Phosphoenolpyruvate -> ATP + Pyruvate  (cytosol)
   Genes: WP_019220465.1 or WP_019221130.1

3. L-lactate dehydrogenase (LDH_L), EC 1.1.1.27
   L-Lactate + NAD+ <-> H+ + NADH + Pyruvate  (cytosol)

4. Fructose-bisphosphatase (FBP), EC 3.1.3.11
   D-Fructose 1,6-bisphosphate + H2O -> D-Fructose 6-phosphate + Phosphate  (cytosol)
   Genes: WP_019221680.1

5. Glucose 6 phosphate isomerase (G6PI3), EC 5.3.1.9
   Beta D glucose 6 phosphate <-> D-Fructose 6-phosphate  (cytosol)

6. Glucose-6-phosphate isomerase (PGI), EC 5.3.1.9
   D-Glucose 6-phosphate <-> D-Fructose 6-phosphate  (cytosol)
   Genes: WP_019220776.1

7. Glycine-cleavage complex (GCCc), EC 1.8.1.4
   NAD+ + Dihydrolipolprotein -> H+ + NADH + Lipoylprotein  (cytosol)

8. Phosphoglycerate mutase (PGM), EC 5.4.2.12
   D-Glycerate 2-phosphate <-> 3-Phospho-D-glycerate  (cytosol)
   Genes: WP_019221338.1 or WP_019221437.1

9. Phosphoglycerate kinase (PGK), EC 2.7.2.3
   3-Phospho-D-glycerate + ATP <-> 3-Phospho-D-glyceroyl phosphate + ADP  (cytosol)
   Genes: WP_034988926.1

10. Glyceraldehyde-3-phosphate dehydrogenase (GAPD), EC 1.2.1.59
   Glyceraldehyde 3-phosphate + NAD+ + Phosphate <-> 3-Phospho-D-glyceroyl phosphate + H+ + NADH  (cytosol)
   Genes: WP_019221137.1

11. Triose-phosphate isomerase (TPI), EC 5.3.1.1
   Dihydroxyacetone phosphate <-> Glyceraldehyde 3-phosphate  (cytosol)
   Genes: WP_019220432.1 or WP_034988926.1

12. Glycogen phosphorylase (GLCP)
   Glycogen + Phosphate -> D-Glucose 1-phosphate  (cytosol)

13. Glucose-1-phosphate adenylyltransferase (GLGC), EC 2.7.7.27
   ATP + D-Glucose 1-phosphate + H+ -> ADPglucose + Diphosphate  (cytosol)
   Genes: WP_019220730.1

14. Glycogen synthase (ADPGlc) (GLCS1), EC 2.4.1.21
   ADPglucose -> ADP + Glycogen + H+  (cytosol)

Genes: WP_019220428.1, WP_019221680.1, WP_019221137.1, WP_019220730.1, WP_019220776.1, WP_034988926.1, WP_019221338.1, WP_019221437.1, WP_019220465.1, WP_019221130.1, WP_019220432.1